Target: Klhl20
Organism: Rattus norvegicus (translated from human by orthology)
Identifier: D3Z8N4
Protein name: Kelch-like protein 20

Regulation collected from pathway and interaction resources:
- Signalling regulators without a cited paper, each activates Klhl20: A0A8I5Y5L2 [Wang]
- Transcription factors without a cited paper, each regulates transcription of Klhl20: A6HC66 [IntAct, JASPAR, DoRothEA confidence C]
- Binding partners, no direction known: A6JE40 [HPRD, SPIKE; PMID 16169070]; Cep126 [HPRD, SPIKE; PMID 16169070, 17145710]; Coro7 [HINT, Lit-BM-17; PMID 24768539, 33961781, 26186194]; Crmp1 [HPRD, SPIKE; PMID 16169070]; Cul3 [HINT, IntAct; PMID 20389280, 22632832, 24768539, 25619834, 30190310, 33961781, 34591642]; Ect2 [BioGRID, HPRD, Lit-BM-17; PMID 17395875, 14668487]; F7EW79 [HPRD, SPIKE; PMID 16169070, 16713569]; Gbp2 [HPRD, SPIKE; PMID 16169070]; Klhl20 [HINT, HPRD; PMID 14668487]; Lrif1 [HPRD, SPIKE; PMID 16169070]; Luc7l2 [HPRD, SPIKE; PMID 16169070]; Mecp2 [HINT, IntAct; PMID 33961781, 32814053]